3',5'-cyclic AMP degradation in Loxia leucoptera

Class: Purine metabolism. Proteins placed by automatic annotation (unreviewed entries).

Sub-pathway: AMP from 3',5'-cyclic AMP
Step 1 of 1: 3',5'-cyclic-AMP phosphodiesterase (EC 3.1.4.53). Genes: Pde4b_1 (LOXLEU_R11529, A0A7K9GRP5)
  3',5'-cyclic AMP + H2O = AMP + H(+) [RHEA:25277]
